Organism: Caballeronia pedi. Proteins placed by automatic annotation (unreviewed entries).

Sub-pathway: UDP-alpha-D-glucuronate from UDP-alpha-D-glucose
Step 1 of 1: UDP-glucose 6-dehydrogenase (EC 1.1.1.22). Genes: AWB80_07297 (A0A158DR48)
  UDP-alpha-D-glucose + 2 NAD(+) + H2O = UDP-alpha-D-glucuronate + 2 NADH + 3 H(+) [RHEA:23596]

Pathway: UDP-alpha-D-glucuronate biosynthesis (nucleotide-sugar biosynthesis) in Caballeronia pedi.
